Organism: Kalanchoe marnieriana
Source: PlantRegMap
Method: promoter scan with the factor's binding motif, no further support

Genes with the motif in their promoter (926):
Kalax.0001s0003, Kalax.0001s0034, Kalax.0001s0056, Kalax.0001s0144, Kalax.0001s0224, Kalax.0001s0256, Kalax.0001s0272, Kalax.0002s0013, Kalax.0002s0018, Kalax.0002s0020, Kalax.0002s0098, Kalax.0002s0118, Kalax.0002s0183, Kalax.0002s0206, Kalax.0002s0220, Kalax.0003s0073, Kalax.0003s0122, Kalax.0003s0173, Kalax.0003s0217, Kalax.0003s0229, Kalax.0003s0233, Kalax.0004s0086, Kalax.0004s0175, Kalax.0004s0193, Kalax.0004s0243,
Kalax.0005s0032, Kalax.0005s0060, Kalax.0005s0297, Kalax.0005s0298, Kalax.0006s0138, Kalax.0006s0225, Kalax.0006s0252, Kalax.0006s0254, Kalax.0006s0269, Kalax.0006s0279, Kalax.0007s0088, Kalax.0007s0090, Kalax.0008s0002, Kalax.0008s0069, Kalax.0008s0077, Kalax.0008s0146, Kalax.0008s0156, Kalax.0009s0046, Kalax.0009s0056, Kalax.0009s0116, Kalax.0009s0203, Kalax.0009s0214, Kalax.0010s0017, Kalax.0010s0070, Kalax.0010s0255,
Kalax.0010s0256, Kalax.0011s0106, Kalax.0011s0163, Kalax.0011s0206, Kalax.0011s0210, Kalax.0012s0069, Kalax.0012s0079, Kalax.0012s0080, Kalax.0012s0130, Kalax.0012s0258, Kalax.0013s0130, Kalax.0013s0265, Kalax.0013s0272, Kalax.0014s0048, Kalax.0015s0002, Kalax.0015s0009, Kalax.0015s0101, Kalax.0015s0173, Kalax.0016s0193, Kalax.0016s0195, Kalax.0016s0202, Kalax.0017s0099, Kalax.0017s0136, Kalax.0017s0223, Kalax.0018s0171,
Kalax.0018s0181, Kalax.0019s0081, Kalax.0019s0124, Kalax.0020s0050, Kalax.0020s0131, Kalax.0020s0160, Kalax.0020s0183, Kalax.0021s0016, Kalax.0021s0020, Kalax.0022s0030, Kalax.0022s0075, Kalax.0022s0134, Kalax.0022s0144, Kalax.0022s0209, Kalax.0023s0018, Kalax.0023s0061, Kalax.0023s0080, Kalax.0023s0158, Kalax.0024s0001, Kalax.0024s0056, Kalax.0025s0042, Kalax.0025s0117, Kalax.0025s0144, Kalax.0026s0036, Kalax.0026s0039,
Kalax.0026s0094, Kalax.0026s0101, Kalax.0026s0103, Kalax.0026s0124, Kalax.0027s0149, Kalax.0028s0025, Kalax.0028s0113, Kalax.0029s0033, Kalax.0030s0033, Kalax.0030s0090, Kalax.0030s0101, Kalax.0030s0121, Kalax.0030s0125, Kalax.0031s0023, Kalax.0031s0033, Kalax.0031s0054, Kalax.0031s0057, Kalax.0031s0097, Kalax.0032s0015, Kalax.0032s0050, Kalax.0032s0152, Kalax.0033s0085, Kalax.0033s0109, Kalax.0033s0127, Kalax.0033s0142,
Kalax.0033s0148, Kalax.0034s0040, Kalax.0034s0060, Kalax.0034s0063, Kalax.0034s0070, Kalax.0034s0091, Kalax.0034s0117, Kalax.0035s0025, Kalax.0035s0069, Kalax.0036s0009, Kalax.0036s0055, Kalax.0036s0078, Kalax.0036s0124, Kalax.0037s0013, Kalax.0037s0025, Kalax.0037s0032, Kalax.0037s0042, Kalax.0037s0121, Kalax.0037s0126, Kalax.0037s0143, Kalax.0038s0057, Kalax.0038s0088, Kalax.0039s0029, Kalax.0040s0049, Kalax.0041s0052,
Kalax.0042s0042, Kalax.0042s0122, Kalax.0042s0130, Kalax.0042s0139, Kalax.0043s0030, Kalax.0043s0032, Kalax.0044s0056, Kalax.0044s0077, Kalax.0044s0082, Kalax.0044s0159, Kalax.0045s0080, Kalax.0046s0043, Kalax.0047s0003, Kalax.0047s0054, Kalax.0048s0011, Kalax.0048s0012, Kalax.0048s0051, Kalax.0048s0065, Kalax.0048s0122, Kalax.0049s0053, Kalax.0050s0074, Kalax.0050s0097, Kalax.0050s0102, Kalax.0051s0056, Kalax.0051s0086,
Kalax.0052s0046, Kalax.0052s0092, Kalax.0053s0068, Kalax.0053s0069, Kalax.0053s0102, Kalax.0054s0001, Kalax.0054s0053, Kalax.0055s0112, Kalax.0056s0034, Kalax.0056s0093, Kalax.0057s0044, Kalax.0058s0036, Kalax.0058s0091, Kalax.0060s0123, Kalax.0061s0004, Kalax.0061s0005, Kalax.0061s0021, Kalax.0061s0133, Kalax.0062s0003, Kalax.0062s0007, Kalax.0062s0068, Kalax.0063s0010, Kalax.0063s0116, Kalax.0064s0096, Kalax.0065s0096,
Kalax.0065s0097, Kalax.0065s0111, Kalax.0066s0016, Kalax.0066s0046, Kalax.0066s0078, Kalax.0067s0029, Kalax.0067s0044, Kalax.0069s0017, Kalax.0070s0008, Kalax.0070s0059, Kalax.0071s0042, Kalax.0071s0045, Kalax.0072s0029, Kalax.0072s0040, Kalax.0073s0031, Kalax.0073s0040, Kalax.0073s0061, Kalax.0073s0062, Kalax.0073s0078, Kalax.0074s0063, Kalax.0074s0066, Kalax.0075s0026, Kalax.0075s0040, Kalax.0076s0049, Kalax.0077s0043,
Kalax.0077s0057, Kalax.0077s0063, Kalax.0077s0089, Kalax.0079s0002, Kalax.0079s0020, Kalax.0079s0027, Kalax.0080s0023, Kalax.0080s0039, Kalax.0081s0014, Kalax.0082s0014, Kalax.0082s0057, Kalax.0084s0058, Kalax.0085s0021, Kalax.0085s0108, Kalax.0085s0109, Kalax.0086s0023, Kalax.0086s0033, Kalax.0086s0039, Kalax.0086s0040, Kalax.0086s0041, Kalax.0086s0044, Kalax.0086s0049, Kalax.0086s0057, Kalax.0086s0099, Kalax.0086s0103,
Kalax.0087s0002, Kalax.0087s0077, Kalax.0088s0092, Kalax.0089s0017, Kalax.0089s0027, Kalax.0089s0095, Kalax.0090s0033, Kalax.0090s0034, Kalax.0091s0016, Kalax.0092s0031, Kalax.0094s0005, Kalax.0095s0010, Kalax.0096s0046, Kalax.0096s0070, Kalax.0097s0066, Kalax.0097s0093, Kalax.0098s0031, Kalax.0098s0045, Kalax.0098s0055, Kalax.0099s0018, Kalax.0099s0053, Kalax.0100s0087, Kalax.0101s0003, Kalax.0101s0011, Kalax.0101s0055,
Kalax.0102s0010, Kalax.0102s0029, Kalax.0102s0052, Kalax.0102s0094, Kalax.0102s0095, Kalax.0102s0101, Kalax.0103s0078, Kalax.0103s0080, Kalax.0104s0018, Kalax.0104s0027, Kalax.0104s0028, Kalax.0104s0085, Kalax.0104s0086, Kalax.0105s0024, Kalax.0105s0027, Kalax.0106s0033, Kalax.0107s0019, Kalax.0108s0046, Kalax.0109s0042, Kalax.0110s0079, Kalax.0111s0049, Kalax.0111s0072, Kalax.0113s0006, Kalax.0113s0044, Kalax.0114s0043,
Kalax.0114s0074, Kalax.0114s0079, Kalax.0116s0025, Kalax.0116s0066, Kalax.0117s0026, Kalax.0117s0078, Kalax.0118s0024, Kalax.0118s0044, Kalax.0119s0049, Kalax.0120s0025, Kalax.0120s0028, Kalax.0120s0035, Kalax.0120s0036, Kalax.0122s0007, Kalax.0124s0003, Kalax.0124s0018, Kalax.0125s0003, Kalax.0125s0042, Kalax.0126s0055, Kalax.0127s0074, Kalax.0128s0024, Kalax.0128s0082, Kalax.0131s0003, Kalax.0131s0050, Kalax.0132s0019,
Kalax.0132s0020, Kalax.0133s0030, Kalax.0133s0036, Kalax.0133s0050, Kalax.0135s0048, Kalax.0135s0049, Kalax.0136s0013, Kalax.0136s0033, Kalax.0136s0054, Kalax.0136s0103, Kalax.0136s0104, Kalax.0137s0018, Kalax.0137s0030, Kalax.0137s0031, Kalax.0137s0051, Kalax.0138s0012, Kalax.0139s0075, Kalax.0140s0011, Kalax.0140s0040, Kalax.0140s0085, Kalax.0141s0032, Kalax.0141s0058, Kalax.0141s0065, Kalax.0142s0064, Kalax.0142s0083,
Kalax.0143s0016, Kalax.0143s0053, Kalax.0143s0069, Kalax.0146s0052, Kalax.0146s0072, Kalax.0148s0014, Kalax.0148s0033, Kalax.0149s0021, Kalax.0150s0029, Kalax.0152s0054, Kalax.0154s0004, Kalax.0154s0027, Kalax.0155s0062, Kalax.0156s0054, Kalax.0157s0042, Kalax.0158s0039, Kalax.0158s0040, Kalax.0159s0046, Kalax.0159s0071, Kalax.0162s0067, Kalax.0164s0009, Kalax.0164s0062, Kalax.0166s0020, Kalax.0166s0032, Kalax.0166s0036,
Kalax.0166s0065, Kalax.0168s0006, Kalax.0168s0029, Kalax.0168s0053, Kalax.0169s0003, Kalax.0170s0039, Kalax.0172s0043, Kalax.0174s0018, Kalax.0176s0059, Kalax.0179s0044, Kalax.0179s0045, Kalax.0180s0022, Kalax.0180s0039, Kalax.0182s0045, Kalax.0182s0090, Kalax.0183s0060, Kalax.0187s0015, Kalax.0188s0013, Kalax.0188s0029, Kalax.0189s0045, Kalax.0190s0012, Kalax.0191s0023, Kalax.0193s0025, Kalax.0193s0034, Kalax.0194s0002,
Kalax.0195s0048, Kalax.0196s0051, Kalax.0197s0023, Kalax.0200s0037, Kalax.0201s0039, Kalax.0201s0048, Kalax.0204s0015, Kalax.0204s0054, Kalax.0204s0086, Kalax.0206s0009, Kalax.0206s0038, Kalax.0207s0005, Kalax.0208s0015, Kalax.0210s0048, Kalax.0210s0063, Kalax.0210s0064, Kalax.0213s0008, Kalax.0216s0020, Kalax.0217s0040, Kalax.0218s0039, Kalax.0220s0010, Kalax.0220s0025, Kalax.0221s0010, Kalax.0221s0017, Kalax.0222s0008,
Kalax.0223s0013, Kalax.0223s0029, Kalax.0225s0015, Kalax.0225s0023, Kalax.0225s0053, Kalax.0225s0061, Kalax.0225s0068, Kalax.0226s0013, Kalax.0226s0035, Kalax.0226s0049, Kalax.0226s0050, Kalax.0227s0033, Kalax.0227s0045, Kalax.0228s0006, Kalax.0228s0008, Kalax.0228s0009, Kalax.0228s0013, Kalax.0228s0017, Kalax.0229s0046, Kalax.0230s0031, Kalax.0232s0015, Kalax.0232s0017, Kalax.0233s0007, Kalax.0233s0015, Kalax.0233s0030,
Kalax.0234s0020, Kalax.0234s0034, Kalax.0235s0035, Kalax.0236s0006, Kalax.0236s0034, Kalax.0237s0019, Kalax.0237s0043, Kalax.0238s0015, Kalax.0238s0071, Kalax.0239s0052, Kalax.0240s0022, Kalax.0240s0029, Kalax.0241s0007, Kalax.0241s0025, Kalax.0243s0053, Kalax.0244s0002, Kalax.0245s0007, Kalax.0247s0038, Kalax.0248s0024, Kalax.0248s0072, Kalax.0249s0019, Kalax.0252s0025, Kalax.0253s0034, Kalax.0253s0037, Kalax.0253s0041,
Kalax.0255s0014, Kalax.0255s0031, Kalax.0256s0050, Kalax.0258s0017, Kalax.0258s0020, Kalax.0258s0021, Kalax.0258s0062, Kalax.0263s0025, Kalax.0263s0064, Kalax.0265s0008, Kalax.0265s0009, Kalax.0265s0049, Kalax.0266s0034, Kalax.0267s0001, Kalax.0267s0037, Kalax.0267s0065, Kalax.0267s0069, Kalax.0267s0070, Kalax.0270s0020, Kalax.0270s0053, Kalax.0272s0014, Kalax.0273s0023, Kalax.0276s0002, Kalax.0276s0003, Kalax.0277s0036,
Kalax.0277s0058, Kalax.0278s0030, Kalax.0279s0005, Kalax.0279s0006, Kalax.0280s0037, Kalax.0281s0031, Kalax.0281s0041, Kalax.0283s0019, Kalax.0287s0005, Kalax.0288s0014, Kalax.0290s0013, Kalax.0292s0035, Kalax.0292s0036, Kalax.0294s0012, Kalax.0294s0013, Kalax.0296s0010, Kalax.0296s0020, Kalax.0296s0025, Kalax.0297s0027, Kalax.0298s0016, Kalax.0298s0058, Kalax.0298s0059, Kalax.0298s0064, Kalax.0299s0034, Kalax.0300s0004,
Kalax.0302s0009, Kalax.0302s0030, Kalax.0302s0035, Kalax.0308s0019, Kalax.0310s0014, Kalax.0311s0020, Kalax.0311s0033, Kalax.0312s0010, Kalax.0312s0016, Kalax.0313s0034, Kalax.0314s0038, Kalax.0315s0040, Kalax.0316s0030, Kalax.0317s0037, Kalax.0319s0029, Kalax.0319s0033, Kalax.0321s0005, Kalax.0321s0008, Kalax.0321s0009, Kalax.0321s0020, Kalax.0321s0034, Kalax.0322s0013, Kalax.0325s0010, Kalax.0327s0017, Kalax.0328s0034,
Kalax.0333s0043, Kalax.0334s0012, Kalax.0334s0043, Kalax.0334s0049, Kalax.0336s0014, Kalax.0339s0010, Kalax.0341s0035, Kalax.0342s0004, Kalax.0342s0035, Kalax.0344s0011, Kalax.0345s0005, Kalax.0345s0006, Kalax.0346s0002, Kalax.0347s0013, Kalax.0349s0019, Kalax.0351s0001, Kalax.0352s0038, Kalax.0354s0029, Kalax.0357s0015, Kalax.0357s0020, Kalax.0357s0028, Kalax.0358s0005, Kalax.0358s0007, Kalax.0358s0034, Kalax.0359s0004,
Kalax.0359s0024, Kalax.0359s0028, Kalax.0361s0011, Kalax.0361s0013, Kalax.0364s0023, Kalax.0366s0009, Kalax.0367s0004, Kalax.0367s0027, Kalax.0368s0027, Kalax.0370s0018, Kalax.0374s0028, Kalax.0375s0018, Kalax.0377s0039, Kalax.0380s0024, Kalax.0381s0004, Kalax.0382s0001, Kalax.0382s0016, Kalax.0383s0027, Kalax.0384s0017, Kalax.0385s0029, Kalax.0386s0014, Kalax.0388s0018, Kalax.0391s0034, Kalax.0393s0009, Kalax.0393s0024,
Kalax.0393s0027, Kalax.0394s0044, Kalax.0394s0049, Kalax.0394s0050, Kalax.0395s0007, Kalax.0396s0038, Kalax.0400s0008, Kalax.0402s0038, Kalax.0403s0027, Kalax.0407s0031, Kalax.0410s0025, Kalax.0411s0001, Kalax.0411s0012, Kalax.0412s0020, Kalax.0412s0021, Kalax.0412s0023, Kalax.0413s0029, Kalax.0414s0002, Kalax.0416s0012, Kalax.0419s0022, Kalax.0420s0012, Kalax.0424s0023, Kalax.0425s0017, Kalax.0426s0031, Kalax.0428s0028,
Kalax.0429s0013, Kalax.0433s0011, Kalax.0433s0014, Kalax.0435s0006, Kalax.0436s0020, Kalax.0437s0005, Kalax.0437s0024, Kalax.0438s0037, Kalax.0441s0015, Kalax.0442s0021, Kalax.0445s0011, Kalax.0447s0010, Kalax.0448s0019, Kalax.0450s0039, Kalax.0450s0040, Kalax.0450s0044, Kalax.0453s0005, Kalax.0453s0026, Kalax.0455s0016, Kalax.0456s0007, Kalax.0457s0016, Kalax.0457s0017, Kalax.0458s0035, Kalax.0462s0017, Kalax.0464s0011,
Kalax.0464s0012, Kalax.0464s0015, Kalax.0466s0012, Kalax.0467s0006, Kalax.0468s0017, Kalax.0468s0026, Kalax.0469s0020, Kalax.0469s0027, Kalax.0470s0006, Kalax.0472s0005, Kalax.0473s0025, Kalax.0474s0015, Kalax.0475s0025, Kalax.0476s0011, Kalax.0478s0034, Kalax.0480s0010, Kalax.0481s0015, Kalax.0484s0002, Kalax.0489s0017, Kalax.0490s0010, Kalax.0490s0021, Kalax.0490s0025, Kalax.0491s0003, Kalax.0493s0008, Kalax.0493s0028,
Kalax.0494s0014, Kalax.0496s0005, Kalax.0497s0028, Kalax.0499s0003, Kalax.0499s0009, Kalax.0499s0026, Kalax.0502s0026, Kalax.0502s0032, Kalax.0507s0010, Kalax.0508s0001, Kalax.0508s0018, Kalax.0510s0009, Kalax.0510s0013, Kalax.0511s0006, Kalax.0515s0023, Kalax.0515s0027, Kalax.0515s0031, Kalax.0519s0018, Kalax.0519s0025, Kalax.0521s0008, Kalax.0522s0023, Kalax.0526s0009, Kalax.0526s0024, Kalax.0528s0020, Kalax.0528s0022,
Kalax.0529s0030, Kalax.0530s0005, Kalax.0530s0006, Kalax.0531s0023, Kalax.0537s0013, Kalax.0541s0018, Kalax.0546s0003, Kalax.0548s0024, Kalax.0554s0031, Kalax.0556s0001, Kalax.0559s0001, Kalax.0559s0012, Kalax.0559s0028, Kalax.0563s0006, Kalax.0565s0016, Kalax.0565s0028, Kalax.0566s0030, Kalax.0566s0031, Kalax.0568s0015, Kalax.0569s0019, Kalax.0570s0012, Kalax.0571s0014, Kalax.0572s0026, Kalax.0573s0004, Kalax.0573s0011,
Kalax.0574s0027, Kalax.0574s0028, Kalax.0577s0013, Kalax.0578s0007, Kalax.0581s0003, Kalax.0584s0025, Kalax.0585s0022, Kalax.0586s0030, Kalax.0589s0006, Kalax.0590s0008, Kalax.0591s0014, Kalax.0592s0017, Kalax.0594s0016, Kalax.0601s0004, Kalax.0601s0010, Kalax.0607s0002, Kalax.0609s0012, Kalax.0616s0014, Kalax.0622s0017, Kalax.0623s0010, Kalax.0623s0022, Kalax.0624s0005, Kalax.0626s0006, Kalax.0626s0013, Kalax.0627s0011,
Kalax.0627s0015, Kalax.0633s0001, Kalax.0634s0007, Kalax.0634s0020, Kalax.0647s0010, Kalax.0647s0011, Kalax.0651s0009, Kalax.0652s0014, Kalax.0654s0016, Kalax.0657s0004, Kalax.0660s0021, Kalax.0661s0016, Kalax.0662s0018, Kalax.0670s0037, Kalax.0671s0015, Kalax.0672s0021, Kalax.0672s0027, Kalax.0672s0028, Kalax.0677s0018, Kalax.0678s0011, Kalax.0679s0016, Kalax.0680s0016, Kalax.0681s0001, Kalax.0681s0007, Kalax.0685s0002,
Kalax.0687s0019, Kalax.0690s0002, Kalax.0690s0017, Kalax.0695s0004, Kalax.0698s0022, Kalax.0704s0029, Kalax.0706s0004, Kalax.0708s0021, Kalax.0709s0021, Kalax.0711s0018, Kalax.0711s0020, Kalax.0712s0007, Kalax.0716s0002, Kalax.0722s0002, Kalax.0725s0011, Kalax.0727s0012, Kalax.0737s0006, Kalax.0739s0018, Kalax.0740s0010, Kalax.0742s0007, Kalax.0743s0004, Kalax.0744s0013, Kalax.0748s0006, Kalax.0749s0010, Kalax.0751s0012,
Kalax.0753s0004, Kalax.0756s0005, Kalax.0756s0006, Kalax.0763s0014, Kalax.0765s0015, Kalax.0769s0004, Kalax.0773s0016, Kalax.0773s0017, Kalax.0775s0014, Kalax.0777s0003, Kalax.0777s0008, Kalax.0780s0007, Kalax.0782s0003, Kalax.0785s0016, Kalax.0789s0016, Kalax.0810s0007, Kalax.0810s0014, Kalax.0813s0002, Kalax.0813s0011, Kalax.0820s0006, Kalax.0820s0013, Kalax.0821s0014, Kalax.0823s0006, Kalax.0825s0006, Kalax.0828s0014,
Kalax.0830s0002, Kalax.0844s0011, Kalax.0844s0012, Kalax.0845s0009, Kalax.0855s0013, Kalax.0858s0003, Kalax.0864s0009, Kalax.0872s0013, Kalax.0874s0006, Kalax.0874s0013, Kalax.0874s0014, Kalax.0883s0001, Kalax.0886s0002, Kalax.0894s0008, Kalax.0896s0007, Kalax.0901s0009, Kalax.0902s0007, Kalax.0906s0008, Kalax.0918s0001, Kalax.0927s0008, Kalax.0931s0009, Kalax.0933s0002, Kalax.0937s0001, Kalax.0940s0008, Kalax.0943s0002,
Kalax.0949s0002, Kalax.0949s0014, Kalax.0959s0001, Kalax.0964s0010, Kalax.0985s0004, Kalax.0987s0006, Kalax.1004s0004, Kalax.1006s0015, Kalax.1008s0003, Kalax.1011s0003, Kalax.1018s0008, Kalax.1021s0006, Kalax.1027s0001, Kalax.1030s0003, Kalax.1030s0013, Kalax.1032s0004, Kalax.1049s0012, Kalax.1049s0013, Kalax.1057s0006, Kalax.1057s0012, Kalax.1067s0008, Kalax.1069s0007, Kalax.1069s0011, Kalax.1078s0006, Kalax.1101s0010,
Kalax.1121s0003, Kalax.1140s0004, Kalax.1150s0002, Kalax.1157s0001, Kalax.1166s0002, Kalax.1177s0002, Kalax.1181s0002, Kalax.1188s0001, Kalax.1189s0002, Kalax.1197s0007, Kalax.1200s0008, Kalax.1217s0003, Kalax.1240s0001, Kalax.1246s0003, Kalax.1250s0007, Kalax.1254s0008, Kalax.1254s0009, Kalax.1255s0009, Kalax.1260s0005, Kalax.1262s0007, Kalax.1270s0008, Kalax.1280s0005, Kalax.1286s0002, Kalax.1300s0004, Kalax.1323s0003,
Kalax.1324s0003, Kalax.1332s0003, Kalax.1335s0004, Kalax.1361s0005, Kalax.1390s0004, Kalax.1392s0005, Kalax.1470s0003, Kalax.1514s0002, Kalax.1528s0004, Kalax.1557s0003, Kalax.1588s0001, Kalax.1588s0004, Kalax.1600s0003, Kalax.1607s0003, Kalax.1652s0003, Kalax.1654s0003, Kalax.1667s0003, Kalax.1715s0003, Kalax.1715s0004, Kalax.1742s0001, Kalax.1849s0001, Kalax.1861s0002, Kalax.1988s0001, Kalax.2004s0001, Kalax.2004s0002,
Kalax.2126s0001

Regulon: Kalax.0187s0047 targets
